Neuroactive ligand signaling - Zonotrichia leucophrys gambelii (white-crowned sparrow)
KEGG pathway zle04082
Organism: Zonotrichia leucophrys gambelii (white-crowned sparrow) (Eukaryotes > Animals > Birds > Passeriformes)
Genes are placed on KEGG's reference pathway by orthology. The organism may not use every step.
Only part of this genome's gene assignments is listed here.
Class: Environmental Information Processing > Signaling molecules and interaction

Neuroactive ligand signaling is a process where receptors and ligands on the cell membrane initiate intracellular signaling pathways. It plays a crucial role in the development of various brain disorders.

[Interactions and regulation (reference wiring, genes placed by orthology)]
L-Glutamate is linked to GRM1/GRM5, GRM2 group (GRM2, GRM3, GRM4, GRM7, GRM8, 135460262 [GRM6]), GRIN3A group (GRIN3A, GRIN3B, GRIN1, GRIN2A, GRIN2B, GRIN2C, 135441385 [GRIN2D]), GRIA1 group (GRIA1, GRIA2, GRIA3, GRIA4), GRIK1 group (GRIK1, GRIK2, GRIK3, GRIK4) and SLC1A1 group (SLC1A1, SLC1A2, SLC1A3, SLC1A7, 135458940 [SLC1A6], 135458739 [SLC1A7]) (relation type not given).
GRM1/GRM5 activates 135459296 [GNAQ]/135460668 [GNAQ] and GNAS.
135459296 [GNAQ]/135460668 [GNAQ] activates PLCB1/PLCB4/PLCB2.
PLCB1/PLCB4/PLCB2 is linked to PRKCA/PRKCB via Diacylglycerol.
GNAS activates ADCY1 group (ADCY1, ADCY2, ADCY3, ADCY5, ADCY6, ADCY7, ADCY8, ADCY9).
ADCY1 group is linked to PRKACB via 3',5'-Cyclic AMP.
GRM2 group activates GNB5 group (GNB5, GNAI1, GNAI2, GNAI3, GNAO1, GNB1, GNG3, GNG4, GNG5, GNG7, GNG10, GNGT2, GNG13, GNG12, 135443058 [GNG11]).
GNB5 group inhibits ADCY2 group (ADCY1, ADCY2, ADCY3, ADCY5, ADCY6, ADCY7, ADCY8, ADCY9, GABRR3, GABRR1, 135446317 [GABRR]).
Calcium cation/Sodium cation is linked to GRIN3A group (relation type not given).
Sodium cation is linked to GRIA1 group (relation type not given).
L-Adrenaline/L-Noradrenaline is linked to ADRA1D/ADRA1B/ADRA1A, ADRB1/ADRB2, ADRA2A/ADRA2C/135453642 [ADRA2C] and SLC6A2 (relation type not given).
ADRA1D/ADRA1B/ADRA1A activates GNA11/135459296 [GNAQ]/135460668 [GNAQ].
GNA11/135459296 [GNAQ]/135460668 [GNAQ] activates PLCB1/PLCB4/PLCB2.
ADRA2A/ADRA2C/135453642 [ADRA2C] activates GNB5 group.
GNB5 group inhibits ADCY1 group.
ADRB1/ADRB2 activates GNAS.
L-Adrenaline/L-Noradrenaline is linked to SLC18A2 (relation type not given).
Sodium cation/Calcium cation is linked to GRIK1 group (relation type not given).
L-Glutamate is linked to SLC17A6/SLC17A8/135460828 [SLC17A6_7_8] (relation type not given).
Histamine is linked to HRH1, HRH2/135447146 [HRH2] and 135444396 [HRH3]/135452909 [HRH3] (relation type not given).
135444396 [HRH3]/135452909 [HRH3] activates GNB5 group.
HRH2/135447146 [HRH2] activates GNAS.
HRH1 activates GNA11/135459296 [GNAQ]/135460668 [GNAQ].
Histamine is linked to SLC18A2 (relation type not given).
4-Aminobutanoate is linked to GABBR2/135441708 [GABBR], GABRR3 group (GABRR3, GABRR1, GABRA2, GABRA4, GABRA5, GABRA6, GABRA1, GABRB1, GABRB3, GABRB2, GABRD, GABRG1, GABRG3, GABRG2, GABRP, 135446317 [GABRR], 135447896 [GABRA], 135447908 [GABRE], 135449450 [GABRP], 135447895 [GABRQ]) and SLC6A1 group (SLC6A1, SLC6A11, 135459928 [SLC6A1], 135459918 [SLC6A12], 135459909 [SLC6A13]) (relation type not given).
GABBR2/135441708 [GABBR] activates GNB5 group.
Glycine is linked to GLRA1/GLRB/GLRA3 and SLC6A5/SLC6A9 (relation type not given).
Cl- is linked to GLRA1/GLRB/GLRA3 (relation type not given).
4-Aminobutanoate is linked to SLC32A1/135445140 [SLC32A] (relation type not given).
ATP/ADP/UTP is linked to P2RY1/P2RY2/P2RY4 (relation type not given).
P2RY1/P2RY2/P2RY4 activates GNA11/135459296 [GNAQ]/135460668 [GNAQ].
Acetylcholine is linked to CHRM3/CHRM5, CHRM2/CHRM4 and CHRNA3 group (CHRNA3, CHRNA4, CHRFAM7A, CHRNB2, CHRNB4, CHRNA6, 135460039 [CHRNA7]) (relation type not given).
CHRM2/CHRM4 activates GNB5 group.
CHRM3/CHRM5 activates GNA11/135459296 [GNAQ]/135460668 [GNAQ].
Glycine is linked to SLC32A1/135445140 [SLC32A] (relation type not given).
ADP/UDP-glucose is linked to P2RY13/P2RY12 (relation type not given).
P2RY13/P2RY12 activates GNB5 group.
ATP is linked to P2RX3 group (P2RX3, P2RX4, P2RX5, P2RX6, 135448095 [P2RX3]) (relation type not given).
ATP is linked to ADORA1/ADORA3 (relation type not given).
ADORA1/ADORA3 activates GNAS.
Adenosine is linked to ADORA2A/ADORA2B (relation type not given).
ADORA2A/ADORA2B activates GNB5 group.
Sodium cation/Calcium cation is linked to P2RX3 group (relation type not given).
ACHE is linked to CHAT via Choline.
CHAT is linked to SLC18A3 via Acetylcholine.
Sodium cation/Calcium cation is linked to CHRNA3 group (relation type not given).
ATP is linked to SLC17A9 (relation type not given).
Dopamine is linked to DRD1, 135449443 [DRD5] and DRD2/DRD3/DRD4 (relation type not given).
DRD1 activates 135459296 [GNAQ]/135460668 [GNAQ].
DRD2/DRD3/DRD4 activates GNB5 group.
GNB5 group inhibits ADCY5.
135449443 [DRD5] activates GNAL/GNAS.
GNAL/GNAS activates ADCY5.
ADCY5 is linked to PRKACB via 3',5'-Cyclic AMP.
Dopamine is linked to SLC18A2 (relation type not given).
AGRP inhibits MC3R/MC4R.
MC3R/MC4R activates GNAS.
PDYN activates OGFRL1 group (OGFRL1, OGFR, OPRD1, OPRK1, OPRL1, OPRM1).
OGFRL1 group activates GNB5 group.
TAC1 activates TACR1.
TACR1 activates GNA11/135459296 [GNAQ]/135460668 [GNAQ].
Serotonin is linked to HTR2C/HTR2A/HTR2B, HTR4 group (HTR4, HTR6, HTR7, 135447170 [HTR7]), HTR1B group (HTR1B, HTR1E, HTR1F, HTR1D, HTR1A, HTR5A, 135450037 [HTR5]), 135455555 [HTR3] and SLC6A4 (relation type not given).
HTR1B group activates GNB5 group.
HTR4 group activates GNAS.
HTR2C/HTR2A/HTR2B activates GNA11/135459296 [GNAQ]/135460668 [GNAQ].
TAC1 activates TACR2.
TACR2 activates GNA11/135459296 [GNAQ]/135460668 [GNAQ].
TACR3 activates GNA11/135459296 [GNAQ]/135460668 [GNAQ].
Sodium cation is linked to 135455555 [HTR3] (relation type not given).
Serotonin is linked to SLC18A2 (relation type not given).

[Genes]
CHAT (135449632): choline O-acetyltransferase [K00623; EC 2.3.1.6]
ACHE (135460691): acetylcholinesterase [K01049; EC 3.1.1.7]
PRKCA (135455217): classical protein kinase C alpha type [K02677; EC 2.7.11.13]
CHRM2 (135460871): muscarinic acetylcholine receptor M2 [K04130]
CHRM3 (135445642): muscarinic acetylcholine receptor M3 [K04131]
CHRM4 (135448303): muscarinic acetylcholine receptor M4 [K04132]
CHRM5 (135448043): muscarinic acetylcholine receptor M5 [K04133]
ADRA1A (135456941): adrenergic receptor alpha-1A [K04135]
ADRA1B (135453813): adrenergic receptor alpha-1B [K04136]
ADRA1D (135447155): adrenergic receptor alpha-1D [K04137]
ADRA2A (135449830): adrenergic receptor alpha-2A [K04138]
ADRA2C (135446469): adrenergic receptor alpha-2C [K04140]
135453642: adrenergic receptor alpha-2C [K04140]
ADRB1 (135449484): adrenergic receptor beta-1 [K04141]
ADRB2 (135453728): adrenergic receptor beta-2 [K04142]
DRD1 (135453761): dopamine receptor D1 [K04144]
DRD2 (135457417): dopamine receptor D2 [K04145]
DRD3 (135452159): dopamine receptor D3 [K04146]
DRD4 (135448447): dopamine receptor D4 [K04147]
HRH1 (135453171): histamine receptor H1 [K04149]
135447146: histamine receptor H2 [K04150]
HRH2 (135453651): histamine receptor H2 [K04150]
135444396: histamine H3 receptor-like [K04151]
135452909: histamine H3 receptor-like [K04151]
HTR1B (135445254): 5-hydroxytryptamine receptor 1 [K04153]
HTR1E (135446334): 5-hydroxytryptamine receptor 1 [K04153]
HTR1F (135454709): 5-hydroxytryptamine receptor 1 [K04153]
HTR1D (135457239): 5-hydroxytryptamine receptor 1 [K04153]
HTR1A (135460022): 5-hydroxytryptamine receptor 1 [K04153]
HTR2C (135447950): 5-hydroxytryptamine receptor 2 [K04157]
HTR2A (135448581): 5-hydroxytryptamine receptor 2 [K04157]
HTR2B (135451661): 5-hydroxytryptamine receptor 2 [K04157]
HTR4 (135453800): 5-hydroxytryptamine receptor 4 [K04160]
HTR5A (135443014): 5-hydroxytryptamine receptor 5 [K04161]
135450037: 5-hydroxytryptamine receptor 5 [K04161]
HTR6 (135456619): 5-hydroxytryptamine receptor 6 [K04162]
135447170: 5-hydroxytryptamine receptor 7 [K04163]
HTR7 (135449452): 5-hydroxytryptamine receptor 7 [K04163]
MC3R (135456375): melanocortin 3 receptor [K04201]
MC4R (135443210): melanocortin 4 receptor [K04202]
OPRD1 (135457251): delta-type opioid receptor [K04213]
OPRK1 (135444430): kappa-type opioid receptor [K04214]
OPRM1 (135445564): mu-type opioid receptor [K04215]
OPRL1 (135456090): nociceptin receptor [K04216]
TACR1 (135456998): tachykinin receptor 1 [K04222]
TACR2 (135449508): tachykinin receptor 2 [K04223]
TACR3 (135446707): tachykinin receptor 3 [K04224]
ADORA1 (135458192): adenosine receptor A1 [K04265]
ADORA2A (135454598): adenosine receptor A2a [K04266]
ADORA2B (135455711): adenosine receptor A2b [K04267]
ADORA3 (135458159): adenosine receptor A3 [K04268]
P2RY2 (135455302): P2Y purinoceptor 2 [K04269]
P2RY1 (135451746): P2Y purinoceptor 1 [K04270]
P2RY4 (135447753): P2Y purinoceptor 4 [K04271]
P2RY12 (135451894): P2Y purinoceptor 12 [K04298]
PRKACB (135451179): cAMP-dependent protein kinase catalytic subunit beta isoform X1 [K04345; EC 2.7.11.11]
GNG12 (135450943): guanine nucleotide-binding protein G(I)/G(S)/G(O) subunit gamma-12 [K04347]
GNAO1 (135452559): guanine nucleotide-binding protein G(o) subunit alpha [K04534]
GNB1 (135456531): guanine nucleotide-binding protein G(I)/G(S)/G(T) subunit beta-1 [K04536]
GNB5 (135452049): guanine nucleotide-binding protein subunit beta-5 [K04539]
GNG3 (135460269): guanine nucleotide-binding protein G(I)/G(S)/G(O) subunit gamma-3 [K04540]
GNG4 (135444918): guanine nucleotide-binding protein G(I)/G(S)/G(O) subunit gamma-4 [K04541]
GNG5 (135451005): guanine nucleotide-binding protein G(I)/G(S)/G(O) subunit gamma-5 [K04542]
GNG7 (135458809): guanine nucleotide-binding protein G(I)/G(S)/G(O) subunit gamma-7 [K04543]
GNG10 (135459691): guanine nucleotide-binding protein G(I)/G(S)/G(O) subunit gamma-10 [K04545]
135443058: guanine nucleotide-binding protein G(I)/G(S)/G(O) subunit gamma-11 [K04546]
GNG13 (135454278): guanine nucleotide-binding protein G(I)/G(S)/G(O) subunit gamma-13 [K04547]
GNGT2 (135458512): guanine nucleotide-binding protein G(I)/G(S)/G(O) subunit gamma-T2 [K04549]
GRM1 (135445626): metabotropic glutamate receptor 1 [K04603]
GRM5 (135450765): metabotropic glutamate receptor 5 [K04604]
GRM2 (135453355): metabotropic glutamate receptor 2 [K04605]
GRM3 (135442776): metabotropic glutamate receptor 3 [K04606]
GRM4 (135458156): metabotropic glutamate receptor 4 [K04607]
135460262: metabotropic glutamate receptor 6 [K04608]
GRM7 (135453421): metabotropic glutamate receptor 7 [K04609]
GRM8 (135442672): metabotropic glutamate receptor 8 [K04610]
135441708: gamma-aminobutyric acid type B receptor [K04615]
GABBR2 (135444263): gamma-aminobutyric acid type B receptor [K04615]
GNAI1 (135442766): guanine nucleotide-binding protein G(i) subunit alpha [K04630]
GNAI2 (135453361): guanine nucleotide-binding protein G(i) subunit alpha [K04630]
GNAI3 (135457999): guanine nucleotide-binding protein G(i) subunit alpha [K04630]
GNAS (135456032): guanine nucleotide-binding protein G(s) subunit alpha [K04632]
GNAL (135444336): guanine nucleotide-binding protein G(olf) subunit alpha [K04633]
135459296: guanine nucleotide-binding protein G(q) subunit alpha [K04634]
135460668: guanine nucleotide-binding protein G(q) subunit alpha-like [K04634]
GNA11 (135458744): guanine nucleotide-binding protein subunit alpha-11 [K04635]
CHRNA3 (135452053): nicotinic acetylcholine receptor alpha-3 [K04805]
CHRNA4 (135456263): nicotinic acetylcholine receptor alpha-4 [K04806]
CHRNA6 (135459434): nicotinic acetylcholine receptor alpha-6 [K04808]
CHRFAM7A (135452209): nicotinic acetylcholine receptor alpha-7 [K04809]
135460039: nicotinic acetylcholine receptor alpha-7 [K04809]
CHRNB2 (135457667): nicotinic acetylcholine receptor beta-2 [K04813]
CHRNB4 (135452125): nicotinic acetylcholine receptor beta-4 [K04815]
135455555: 5-hydroxytryptamine receptor 3A-like [K04819]
SLC6A1 (135453416): solute carrier family 6 (neurotransmitter transporter, GABA) member 1 [K05034]
135459928: solute carrier family 6 (neurotransmitter transporter, GABA) member 1 [K05034]
SLC6A2 (135452641): solute carrier family 6 (neurotransmitter transporter, noradrenalin) member 2 [K05035]
SLC6A4 (135455841): solute carrier family 6 (neurotransmitter transporter, serotonin) member 4 [K05037]
SLC6A5 (135449153): solute carrier family 6 (neurotransmitter transporter, glycine) member 5/9 [K05038]
SLC6A9 (135451334): solute carrier family 6 (neurotransmitter transporter, glycine) member 5/9 [K05038]
SLC6A11 (135453395): solute carrier family 6 (neurotransmitter transporter, GABA) member 11 [K05044]
135459918: solute carrier family 6 (neurotransmitter transporter, betaine/GABA) member 12 [K05045]
135459909: solute carrier family 6 (neurotransmitter transporter, GABA) member 13 [K05046]
GABRA2 (135446506): gamma-aminobutyric acid receptor subunit alpha [K05175]
GABRA4 (135446508): gamma-aminobutyric acid receptor subunit alpha [K05175]
GABRA5 (135446861): gamma-aminobutyric acid receptor subunit alpha [K05175]
135447896: gamma-aminobutyric acid receptor subunit alpha [K05175]
GABRA6 (135453856): gamma-aminobutyric acid receptor subunit alpha [K05175]
GABRA1 (135453857): gamma-aminobutyric acid receptor subunit alpha [K05175]
GABRB1 (135446509): gamma-aminobutyric acid receptor subunit beta [K05181]
GABRB3 (135446860): gamma-aminobutyric acid receptor subunit beta [K05181]
GABRB2 (135453847): gamma-aminobutyric acid receptor subunit beta [K05181]
GABRD (135456608): gamma-aminobutyric acid receptor subunit delta [K05184]
135447908: gamma-aminobutyric acid receptor subunit epsilon [K05185]
GABRG1 (135446505): gamma-aminobutyric acid receptor subunit gamma [K05186]
GABRG3 (135446882): gamma-aminobutyric acid receptor subunit gamma [K05186]
GABRG2 (135453544): gamma-aminobutyric acid receptor subunit gamma [K05186]
135449450: gamma-aminobutyric acid receptor subunit pi [K05189]
GABRP (135453861): gamma-aminobutyric acid receptor subunit pi [K05189]
GABRR3 (135443444): gamma-aminobutyric acid receptor subunit rho [K05190]
GABRR1 (135445293): gamma-aminobutyric acid receptor subunit rho [K05190]
135446317: gamma-aminobutyric acid receptor subunit rho [K05190]
135447895: gamma-aminobutyric acid receptor subunit theta [K05192]
GLRA1 (135453900): glycine receptor alpha-1 [K05193]
GLRA3 (135446604): glycine receptor alpha-3 [K05195]
GLRB (135446653): glycine receptor beta [K05196]
GRIA1 (135453619): glutamate receptor 1 [K05197]
GRIA2 (135446652): glutamate receptor 2 [K05198]
GRIA3 (135448001): glutamate receptor 3 [K05199]
GRIA4 (135450311): glutamate receptor 4 [K05200]
GRIK1 (135455630): glutamate receptor, ionotropic kainate 1 [K05201]
GRIK2 (135445186): glutamate receptor, ionotropic kainate 2 [K05202]
GRIK3 (135457321): glutamate receptor, ionotropic kainate 3 [K05203]
GRIK4 (135457566): glutamate receptor, ionotropic kainate 4 [K05204]
GRIN1 (135454912): glutamate receptor ionotropic, NMDA 1 [K05208]
GRIN2A (135454377): glutamate receptor ionotropic, NMDA 2A [K05209]
GRIN2B (135442443): glutamate receptor ionotropic, NMDA 2B [K05210]
GRIN2C (135455281): glutamate receptor ionotropic, NMDA 2C [K05211]
135441385: glutamate receptor ionotropic, NMDA 2D [K05212]
GRIN3A (135459852): glutamate receptor ionotropic, NMDA 3A [K05213]
GRIN3B (135458839): glutamate receptor ionotropic, NMDA 3B [K05214]
135448095: P2X purinoceptor 3 [K05217]
P2RX3 (135448340): P2X purinoceptor 3 [K05217]
P2RX4 (135454819): P2X purinoceptor 4 [K05218]
P2RX5 (135455806): P2X purinoceptor 5 [K05219]
P2RX6 (135454573): P2X purinoceptor 6 [K05221]
AGRP (135452803): agouti related protein [K05231]
TAC1 (135443756): tachykinin 1 [K05239]
SLC1A1 (135459606): solute carrier family 1 (neuronal/epithelial high affinity glutamate transporter), member 1 [K05612]
SLC1A2 (135448469): solute carrier family 1 (glial high affinity glutamate transporter), member 2 [K05613]
SLC1A3 (135459346): solute carrier family 1 (glial high affinity glutamate transporter), member 3 [K05614]
135458940: solute carrier family 1 (high affinity glutamate/aspartate transporter), member 6 [K05617]
SLC1A7 (135450965): solute carrier family 1 (glutamate transporter), member 7 [K05618]
135458739: solute carrier family 1 (glutamate transporter), member 7 [K05618]
135449443: D(1)-like dopamine receptor [K05840]
PLCB1 (135446187): phosphatidylinositol phospholipase C, beta [K05858; EC 3.1.4.11]
PLCB4 (135446188): phosphatidylinositol phospholipase C, beta [K05858; EC 3.1.4.11]
PLCB2 (135448882): phosphatidylinositol phospholipase C, beta [K05858; EC 3.1.4.11]
ADCY1 (135444019): adenylate cyclase 1 [K08041; EC 4.6.1.1]
ADCY2 (135444214): adenylate cyclase 2 [K08042; EC 4.6.1.1]
ADCY3 (135441349): adenylate cyclase 3 [K08043; EC 4.6.1.1]
ADCY5 (135450684): adenylate cyclase 5 [K08045; EC 4.6.1.1]
ADCY6 (135459172): adenylate cyclase 6 [K08046; EC 4.6.1.1]
ADCY7 (135452721): adenylate cyclase 7 [K08047; EC 4.6.1.1]
ADCY8 (135444676): adenylate cyclase 8 [K08048; EC 4.6.1.1]
ADCY9 (135454379): adenylate cyclase 9 [K08049; EC 4.6.1.1]
SLC18A2 (135449697): MFS transporter, DHA1 family, solute carrier family 18 (vesicular amine transporter), member A1/2 [K08155]
P2RY13 (135451420): P2Y purinoceptor 13 [K08388]
SLC17A6 (135449149): MFS transporter, ACS family, solute carrier family 17 (sodium-dependent inorganic phosphate cotransporter), member 6/7/8 [K12302]
SLC17A8 (135457216): MFS transporter, ACS family, solute carrier family 17 (sodium-dependent inorganic phosphate cotransporter), member 6/7/8 [K12302]
135460828: MFS transporter, ACS family, solute carrier family 17 (sodium-dependent inorganic phosphate cotransporter), member 6/7/8 [K12302]
SLC17A9 (135456410): MFS transporter, ACS family, solute carrier family 17 (sodium-dependent inorganic phosphate cotransporter), member 9 [K12303]
SLC5A7 (135446263): solute carrier family 5 (high affinity choline transporter), member 7 [K14387]
135450574: solute carrier family 5 (high affinity choline transporter), member 7 [K14387]
SLC18A3 (135449883): MFS transporter, DHA1 family, solute carrier family 18 (vesicular acetylcholine transporter), member A3 [K14636]
135445140: solute carrier family 32 (vesicular inhibitory amino acid transporter) [K15015]
SLC32A1 (135456256): solute carrier family 32 (vesicular inhibitory amino acid transporter) [K15015]
PDYN (135456128): proenkephalin B (prodynorphin) [K15840]
PRKCB (135454306): classical protein kinase C beta type [K19662; EC 2.7.11.13]
OGFRL1 (135445234): opioid growth factor receptor [K27951]
OGFR (135456347): opioid growth factor receptor [K27951]
